Organism: Ictidomys tridecemlineatus
Source: Rat Genome Database Pathway Ontology annotations
Evidence codes: ISO sequence orthology

Genes annotated directly (3):
- Glra1 (glycine receptor alpha 1): ISO PMID:14749434
- Glrb (glycine receptor beta): ISO PMID:14749434
- Gphn (gephyrin): ISO PMID:14976213

Pathway: Inhibitory synaptic transmission pathway
Synaptic transmission, or neurotransmission is the pathway of neuron-to-neuron signaling via the chemical synapse and mediated by neurotransmitters. Their effect can be excitatory or inhibitory and many neurotransmitters can exert either effect. The major inhibitory neurotransmitter is gamma-aminobutyric acid (GABA).
Identifier: PW:0000456
Parent terms: is a neuron-to-neuron signaling pathway via the chemical synapse
